One subsystem of EMBL GEMs Corynebacterium freneyi DNF00450, a genome-scale metabolic model of Corynebacterium freneyi DNF00450: 31 reactions and 12 genes.
The model file names no subsystems; reactions are grouped by the subsystem or pathway that their identifiers have in BiGG, VMH, KEGG or MetaCyc, so a group may be only a fragment of its pathway.

1. Chloride transport out via proton antiport (2:1) (periplasm)
   H+ [cytosol] + 2 Chloride [periplasm] => 2 Chloride [cytosol] + H+ [periplasm]
   Genes: WP_084082854.1

2. FMNH2-dependent monooxygenase (methanesulfonate), EC 1.14.14.5
   Reduced FMN + Methanesulfonate + O2 => Formaldehyde + FMN + H+ + H2O + Sulfite  (cytosol)
   Genes: WP_035122548.1

3. Fe-enterobactin transport via ABC system (periplasm), EC 3.6.3.34
   ATP [cytosol] + H2O [cytosol] + Fe-enterobactin [periplasm] => ADP [cytosol] + Fe-enterobactin [cytosol] + H+ [cytosol] + Phosphate [cytosol]

4. Fe-enterobactin reduction (Fe(III)-unloading)
   FADH2 + 2 Fe-enterobactin => 2 Enterochelin + FAD + 2 Fe2+ + 2 H+  (cytosol)

5. Iron (Fe+2) transport out via proton antiport (periplasm)
   Fe2+ [cytosol] + H+ [periplasm] => H+ [cytosol] + Fe2+ [periplasm]
   Genes: WP_035121557.1

6. Iron (II) transport via ABC system (periplasm)
   ATP [cytosol] + H2O [cytosol] + Fe2+ [periplasm] => ADP [cytosol] + Fe2+ [cytosol] + H+ [cytosol] + Phosphate [cytosol]
   Genes: WP_035120591.1 or WP_035124075.1

7. Iron (+2) transport in via permease (no H+)
   Fe2+ [periplasm] => Fe2+ [cytosol]
   Genes: WP_084082862.1

8. Enterochelin transport (secretion periplasm)
   Enterochelin [periplasm] + H+ [periplasm] => H+ [cytosol] + Enterochelin [extracellular space]
   Genes: WP_052054315.1

9. Potassium transport in via proton symport (periplasm)
   H+ [periplasm] + Potassium [periplasm] => H+ [cytosol] + Potassium [cytosol]
   Genes: WP_035122951.1

10. Magnesium (Mg+2) ABC transporter (ubtake, periplasm), EC 3.6.3.2
   ATP [cytosol] + H2O [cytosol] + Magnesium [periplasm] => ADP [cytosol] + H+ [cytosol] + Magnesium [cytosol] + Phosphate [cytosol]
   Genes: WP_035124193.1

11. Ammonia reversible transport (periplasm)
   Ammonium [periplasm] <=> Ammonium [cytosol]
   Genes: none (spontaneous)

12. O2 transport via diffusion (periplasm)
   O2 [periplasm] <=> O2 [cytosol]
   Genes: none (spontaneous)

13. Salmochelin S4 Fe III transport via ABC system periplasm
   ATP [cytosol] + H2O [cytosol] + Salmochelin-S4-Fe-III [periplasm] => ADP [cytosol] + H+ [cytosol] + Phosphate [cytosol] + Salmochelin-S4-Fe-III [cytosol]

14. Salmochelin S4 Fe III reduction Fe III unloading
   FADH2 + 2 Salmochelin-S4-Fe-III => FAD + 2 Fe2+ + 2 H+ + 2 Salmochelin-S4  (cytosol)

15. Salmochelin S4 transport secretion periplasm
   H+ [periplasm] + Salmochelin-S4 [periplasm] => H+ [cytosol] + Salmochelin-S4 [extracellular space]

16. Cadmium (Cd+2) ABC transporter (periplasm), EC 3.6.3.46
   ATP [cytosol] + Cadmium [cytosol] + H2O [cytosol] => ADP [cytosol] + H+ [cytosol] + Phosphate [cytosol] + Cadmium [periplasm]
   Genes: WP_035120616.1

17. Cadmium (+2) transport in via permease (no H+)
   Cadmium [periplasm] => Cadmium [cytosol]
   Genes: WP_084082862.1

18. Cadmium (Cd+2) transport out via proton antiport (periplasm)
   Cadmium [cytosol] + H+ [periplasm] => H+ [cytosol] + Cadmium [periplasm]
   Genes: WP_035121557.1 or WP_084082871.1

19. Cobalt (Co+2) ABC transporter (periplasm)
   ATP [cytosol] + Co2+ [cytosol] + H2O [cytosol] => ADP [cytosol] + H+ [cytosol] + Phosphate [cytosol] + Co2+ [periplasm]
   Genes: WP_035120003.1 or WP_035120616.1

20. Cobalt transport in via permease (no H+)
   Co2+ [periplasm] => Co2+ [cytosol]
   Genes: WP_084082862.1

21. Cobalt (Co+2) transport out via proton antiport (periplasm)
   Co2+ [cytosol] + H+ [periplasm] => H+ [cytosol] + Co2+ [periplasm]
   Genes: WP_035121557.1 or WP_084082871.1

22. Copper (Cu+2) ABC transporter (periplasm), EC 3.6.3.4
   ATP [cytosol] + Cu2+ [cytosol] + H2O [cytosol] => ADP [cytosol] + H+ [cytosol] + Phosphate [cytosol] + Cu2+ [periplasm]
   Genes: WP_035120616.1

23. Copper transport in via permease (no H+)
   Cu2+ [periplasm] => Cu2+ [cytosol]
   Genes: WP_084082862.1

24. Manganese (Mn+2) transport out via proton antiport (periplasm)
   Mn2+ [cytosol] + H+ [periplasm] => H+ [cytosol] + Mn2+ [periplasm]
   Genes: WP_035121557.1 or WP_084082871.1

25. Manganese transport in via permease (no H+)
   Mn2+ [periplasm] => Mn2+ [cytosol]
   Genes: WP_084082862.1

26. Nickle (Ni+2) ABC transporter (periplasm), EC 3.6.3.24
   ATP [cytosol] + H2O [cytosol] + Nickel [cytosol] => ADP [cytosol] + H+ [cytosol] + Phosphate [cytosol] + Nickel [periplasm]
   Genes: WP_035120616.1

27. Nickel (+2) transport in via permease (no H+)
   Nickel [periplasm] => Nickel [cytosol]

28. Nickle (Ni+2) transport out via proton antiport (periplasm)
   Nickel [cytosol] + H+ [periplasm] => H+ [cytosol] + Nickel [periplasm]
   Genes: WP_035121557.1 or WP_084082871.1

29. Zinc (Zn+2) ABC transporter, efflux (periplasm), EC 3.6.3.5
   ATP [cytosol] + H2O [cytosol] + Zinc [cytosol] => ADP [cytosol] + H+ [cytosol] + Phosphate [cytosol] + Zinc [periplasm]
   Genes: WP_035120616.1

30. Zinc transport in via permease (no H+)
   Zinc [periplasm] => Zinc [cytosol]
   Genes: WP_084082862.1

31. Zinc (Zn+2) transport out via proton antiport (periplasm)
   Zinc [cytosol] + H+ [periplasm] => H+ [cytosol] + Zinc [periplasm]
   Genes: WP_035121557.1 or WP_084082871.1

Subsystem: Inorganic Ion Transport and Metabolism